EIF5A hypusination in Alternaria atra

Class: Protein modification. Proteins placed by automatic annotation (unreviewed entries).

Member: deoxyhypusine monooxygenase (EC 1.14.99.29). Genes: LIA1 (ALTATR162_LOCUS6326, A0A8J2I2T2)
  [eIF5A protein]-deoxyhypusine + AH2 + O2 = [eIF5A protein]-hypusine + A + H2O [RHEA:14101]
